AMP biosynthesis via de novo pathway in Desulfuromonas thiophila

Class: Purine metabolism. Proteins placed by automatic annotation (unreviewed entries).

Sub-pathway: AMP from IMP
Step 1 of 2: adenylosuccinate synthase (EC 6.3.4.4). Genes: purA (SAMN05661003_103222, A0A1G7A1B0)
  IMP + L-aspartate + GTP = N(6)-(1,2-dicarboxyethyl)-AMP + GDP + phosphate + 2 H(+) [RHEA:15753]
Step 2 of 2: adenylosuccinate lyase (EC 4.3.2.2). Genes: SAMN05661003_102319 (A0A1G6Z991)
  N(6)-(1,2-dicarboxyethyl)-AMP = fumarate + AMP [RHEA:16853]
  (2S)-2-[5-amino-1-(5-phospho-beta-D-ribosyl)imidazole-4-carboxamido]succinate = 5-amino-1-(5-phospho-beta-D-ribosyl)imidazole-4-carboxamide + fumarate [RHEA:23920]
